# Valine, leucine and isoleucine degradation - Marmota marmota marmota (Alpine marmot)
KEGG pathway mmma00280
Organism: Marmota marmota marmota (Alpine marmot) (Eukaryotes > Animals > Mammals > Rodents)
The steps and any description are KEGG's general ones. This genome's genes are matched to them by orthology.
Class: Metabolism > Amino acid metabolism

[Leucine degradation, leucine => acetoacetate + acetyl-CoA (module M00036, complete in this genome)]
1) L-Leucine <=> 4-Methyl-2-oxopentanoate. L-Leucine + 2-Oxoglutarate <=> 4-Methyl-2-oxopentanoate + L-Glutamate (R01090, EC 2.6.1.42). Catalysed by branched-chain amino acid aminotransferase: Bcat2 (107151273), Bcat1 (107152775).
2) 4-Methyl-2-oxopentanoate + Enzyme N6-(lipoyl)lysine => [Dihydrolipoyllysine-residue (2-methylpropanoyl)transferase] S-(3-methylbutanoyl)dihydrolipoyllysine. 4-Methyl-2-oxopentanoate + Thiamin diphosphate <=> 3-Methyl-1-hydroxybutyl-ThPP + CO2 (R07601, EC 1.2.4.4). Catalysed by 2-oxoisovalerate dehydrogenase E1 component subunit alpha: Bckdha (107151423); 2-oxoisovalerate dehydrogenase E1 component subunit beta: Bckdhb (107153404). Then: 3-Methyl-1-hydroxybutyl-ThPP + Enzyme N6-(lipoyl)lysine <=> [Dihydrolipoyllysine-residue (2-methylpropanoyl)transferase] S-(3-methylbutanoyl)dihydrolipoyllysine + Thiamin diphosphate (R07602, EC 1.2.4.4). Catalysed by 2-oxoisovalerate dehydrogenase E1 component subunit alpha: Bckdha; 2-oxoisovalerate dehydrogenase E1 component subunit beta: Bckdhb.
3) [Dihydrolipoyllysine-residue (2-methylpropanoyl)transferase] S-(3-methylbutanoyl)dihydrolipoyllysine => 3-Methylbutanoyl-CoA + Enzyme N6-(dihydrolipoyl)lysine. 3-Methylbutanoyl-CoA + Enzyme N6-(dihydrolipoyl)lysine <=> CoA + [Dihydrolipoyllysine-residue (2-methylpropanoyl)transferase] S-(3-methylbutanoyl)dihydrolipoyllysine (R04097, EC 2.3.1.168). Catalysed by 2-oxoisovalerate dehydrogenase E2 component (dihydrolipoyl transacylase): Dbt (107156526).
4) Enzyme N6-(dihydrolipoyl)lysine => Enzyme N6-(lipoyl)lysine. Enzyme N6-(dihydrolipoyl)lysine + NAD+ <=> Enzyme N6-(lipoyl)lysine + NADH + H+ (R07618, EC 1.8.1.4). Catalysed by dihydrolipoyl dehydrogenase: Dld (107144538).
5) From the product of step 3: 3-Methylbutanoyl-CoA => 3-Methylcrotonyl-CoA. 3-Methylbutanoyl-CoA + FAD <=> 3-Methylcrotonyl-CoA + FADH2 (R04095, EC 1.3.8.4, 1.3.8.7). Catalysed by acyl-CoA dehydrogenase: Acadm (107146423); isovaleryl-CoA dehydrogenase: Ivd (107138228).
6) 3-Methylcrotonyl-CoA => 3-Methylglutaconyl-CoA. ATP + 3-Methylcrotonyl-CoA + HCO3- <=> ADP + Orthophosphate + 3-Methylglutaconyl-CoA (R04138, EC 6.4.1.4). Catalysed by 3-methylcrotonyl-CoA carboxylase alpha subunit: Mccc1 (107149444); 3-methylcrotonyl-CoA carboxylase beta subunit: Mccc2 (107152295).
7) 3-Methylglutaconyl-CoA <=> (S)-3-Hydroxy-3-methylglutaryl-CoA. (S)-3-Hydroxy-3-methylglutaryl-CoA <=> 3-Methylglutaconyl-CoA + H2O (R02085, EC 4.2.1.18). Catalysed by methylglutaconyl-CoA hydratase: Auh (107157633).
8) (S)-3-Hydroxy-3-methylglutaryl-CoA => Acetoacetate. (S)-3-Hydroxy-3-methylglutaryl-CoA <=> Acetyl-CoA + Acetoacetate (R01360, EC 4.1.3.4). Catalysed by hydroxymethylglutaryl-CoA lyase: Hmgcl (107142132), Hmgcll1 (107143678).

[Propanoyl-CoA metabolism, propanoyl-CoA => succinyl-CoA (module M00741, complete in this genome)]
1) Propanoyl-CoA => (S)-Methylmalonyl-CoA. ATP + Propanoyl-CoA + HCO3- <=> ADP + Orthophosphate + (S)-Methylmalonyl-CoA (R01859, EC 6.4.1.3). Catalysed by propionyl-CoA carboxylase alpha subunit: Pcca (107140928); propionyl-CoA carboxylase beta subunit: Pccb (107143372).
2) (S)-Methylmalonyl-CoA <=> (R)-Methylmalonyl-CoA. (R)-Methylmalonyl-CoA <=> (S)-Methylmalonyl-CoA (R02765, EC 5.1.99.1). Catalysed by methylmalonyl-CoA/ethylmalonyl-CoA epimerase: Mcee (107148484).
3) (R)-Methylmalonyl-CoA <=> Succinyl-CoA (R00833, EC 5.4.99.2). Catalysed by methylmalonyl-CoA mutase: Mmut (107143983).

[Further reactions]
  3-Methyl-2-oxobutanoic acid + Thiamin diphosphate => 2-Methyl-1-hydroxypropyl-ThPP. 3-Methyl-2-oxobutanoic acid + Thiamin diphosphate <=> 2-Methyl-1-hydroxypropyl-ThPP + CO2 (R07599, EC 1.2.4.4). Catalysed by 2-oxoisovalerate dehydrogenase E1 component subunit alpha: Bckdha; 2-oxoisovalerate dehydrogenase E1 component subunit beta: Bckdhb.
  2-Methyl-1-hydroxypropyl-ThPP + Enzyme N6-(lipoyl)lysine <=> [Dihydrolipoyllysine-residue (2-methylpropanoyl)transferase] S-(2-methylpropanoyl)dihydrolipoyllysine + Thiamin diphosphate (R07600, EC 1.2.4.4). Catalysed by 2-oxoisovalerate dehydrogenase E1 component subunit alpha: Bckdha; 2-oxoisovalerate dehydrogenase E1 component subunit beta: Bckdhb.
  (S)-3-Methyl-2-oxopentanoic acid + Thiamin diphosphate => 2-Methyl-1-hydroxybutyl-ThPP. (S)-3-Methyl-2-oxopentanoic acid + Thiamin diphosphate <=> 2-Methyl-1-hydroxybutyl-ThPP + CO2 (R07603, EC 1.2.4.4). Catalysed by 2-oxoisovalerate dehydrogenase E1 component subunit alpha: Bckdha; 2-oxoisovalerate dehydrogenase E1 component subunit beta: Bckdhb.
  Enzyme N6-(lipoyl)lysine + 2-Methyl-1-hydroxybutyl-ThPP => [Dihydrolipoyllysine-residue (2-methylpropanoyl)transferase] S-(2-methylbutanoyl)dihydrolipoyllysine + Thiamin diphosphate. 2-Methyl-1-hydroxybutyl-ThPP + Enzyme N6-(lipoyl)lysine <=> [Dihydrolipoyllysine-residue (2-methylpropanoyl)transferase] S-(2-methylbutanoyl)dihydrolipoyllysine + Thiamin diphosphate (R07604, EC 1.2.4.4). Catalysed by 2-oxoisovalerate dehydrogenase E1 component subunit alpha: Bckdha; 2-oxoisovalerate dehydrogenase E1 component subunit beta: Bckdhb.
  [Dihydrolipoyllysine-residue (2-methylpropanoyl)transferase] S-(2-methylbutanoyl)dihydrolipoyllysine => (S)-2-Methylbutanoyl-CoA + Enzyme N6-(dihydrolipoyl)lysine. (S)-2-Methylbutanoyl-CoA + Enzyme N6-(dihydrolipoyl)lysine <=> CoA + [Dihydrolipoyllysine-residue (2-methylpropanoyl)transferase] S-(2-methylbutanoyl)dihydrolipoyllysine (R03174, EC 2.3.1.168). Catalysed by 2-oxoisovalerate dehydrogenase E2 component (dihydrolipoyl transacylase): Dbt.
  (S)-2-Methylbutanoyl-CoA => 2-Methylbut-2-enoyl-CoA. (S)-2-Methylbutanoyl-CoA + Acceptor <=> 2-Methylbut-2-enoyl-CoA + Reduced acceptor (R03172, EC 1.3.8.1, 1.3.8.5, 1.3.8.7). Catalysed by butyryl-CoA dehydrogenase: Acads (107158698); acyl-CoA dehydrogenase: Acadm; short-chain 2-methylacyl-CoA dehydrogenase: Acadsb (107152844).
  2-Methylbut-2-enoyl-CoA => (2S,3S)-3-Hydroxy-2-methylbutanoyl-CoA. (2S,3S)-3-Hydroxy-2-methylbutanoyl-CoA <=> 2-Methylbut-2-enoyl-CoA + H2O (R04204, EC 4.2.1.17). Catalysed by enoyl-CoA hydratase: Echs1 (107152881); enoyl-CoA hydratase / 3-hydroxyacyl-CoA dehydrogenase / 3,2-trans-enoyl-CoA isomerase: 107154337, 107154339; enoyl-CoA hydratase / long-chain 3-hydroxyacyl-CoA dehydrogenase: Hadha (107137442).
  (2S,3S)-3-Hydroxy-2-methylbutanoyl-CoA <=> 2-Methylacetoacetyl-CoA. (2S,3S)-3-Hydroxy-2-methylbutanoyl-CoA + NAD+ <=> 2-Methylacetoacetyl-CoA + NADH + H+ (R04203, EC 1.1.1.178, 1.1.1.35). Catalysed by 3-hydroxyacyl-CoA dehydrogenase: Hadh (107141376); enoyl-CoA hydratase / 3-hydroxyacyl-CoA dehydrogenase / 3,2-trans-enoyl-CoA isomerase: 107154337, 107154339; 3-hydroxyacyl-CoA dehydrogenase / 3-hydroxy-2-methylbutyryl-CoA dehydrogenase: Hsd17b10 (107159874).
  2-Methylacetoacetyl-CoA => Propanoyl-CoA + Acetyl-CoA. Propanoyl-CoA + Acetyl-CoA <=> CoA + 2-Methylacetoacetyl-CoA (R00927, EC 2.3.1.16). Catalysed by acetyl-CoA acyltransferase 2: Acaa2 (107139510); acetyl-CoA acyltransferase: Hadhb (107137443); acetyl-CoA acyltransferase 1: 107145494, 107145495, 107145499.
  Acetyl-CoA <=> Acetoacetyl-CoA. 2 Acetyl-CoA <=> CoA + Acetoacetyl-CoA (R00238, EC 2.3.1.16, 2.3.1.9). Catalysed by acetyl-CoA C-acetyltransferase: Acat1 (107145885), Acat2 (107153119); acetyl-CoA acyltransferase 2: Acaa2; acetyl-CoA acyltransferase: Hadhb; acetyl-CoA acyltransferase 1: 107145494, 107145495, 107145499.
  Acetyl-CoA + Acetoacetyl-CoA => (S)-3-Hydroxy-3-methylglutaryl-CoA. (S)-3-Hydroxy-3-methylglutaryl-CoA + CoA <=> Acetyl-CoA + H2O + Acetoacetyl-CoA (R01978, EC 2.3.3.10). Catalysed by hydroxymethylglutaryl-CoA synthase: Hmgcs1 (107151940), Hmgcs2 (107156212), 125620403.
  [Dihydrolipoyllysine-residue (2-methylpropanoyl)transferase] S-(2-methylpropanoyl)dihydrolipoyllysine => 2-Methylpropanoyl-CoA + Enzyme N6-(dihydrolipoyl)lysine. 2-Methylpropanoyl-CoA + Enzyme N6-(dihydrolipoyl)lysine <=> CoA + [Dihydrolipoyllysine-residue (2-methylpropanoyl)transferase] S-(2-methylpropanoyl)dihydrolipoyllysine (R02662, EC 2.3.1.168). Catalysed by 2-oxoisovalerate dehydrogenase E2 component (dihydrolipoyl transacylase): Dbt.
  2-Methylpropanoyl-CoA => 2-Methylprop-2-enoyl-CoA. 2-Methylpropanoyl-CoA + Acceptor <=> 2-Methylprop-2-enoyl-CoA + Reduced acceptor (R02661, EC 1.3.8.1, 1.3.8.5, 1.3.8.7, 1.3.99.-). Catalysed by butyryl-CoA dehydrogenase: Acads; acyl-CoA dehydrogenase: Acadm; short-chain 2-methylacyl-CoA dehydrogenase: Acadsb; isobutyryl-CoA dehydrogenase: Acad8 (107153524).
  2-Methylprop-2-enoyl-CoA => (S)-3-Hydroxyisobutyryl-CoA. 2-Methylprop-2-enoyl-CoA + H2O <=> (S)-3-Hydroxyisobutyryl-CoA (R04224, EC 4.2.1.17). Catalysed by enoyl-CoA hydratase: Echs1; enoyl-CoA hydratase / 3-hydroxyacyl-CoA dehydrogenase / 3,2-trans-enoyl-CoA isomerase: 107154337, 107154339; enoyl-CoA hydratase / long-chain 3-hydroxyacyl-CoA dehydrogenase: Hadha.
  (S)-3-Hydroxyisobutyryl-CoA => (S)-3-Hydroxyisobutyrate. (S)-3-Hydroxyisobutyryl-CoA + H2O <=> CoA + (S)-3-Hydroxyisobutyrate (R05064, EC 3.1.2.4). Catalysed by 3-hydroxyisobutyryl-CoA hydrolase: Hibch (107138348).
  (S)-3-Hydroxyisobutyrate <=> (S)-Methylmalonate semialdehyde. (S)-3-Hydroxyisobutyrate + NAD+ <=> (S)-Methylmalonate semialdehyde + NADH + H+ (R05066, EC 1.1.1.31). Catalysed by 3-hydroxyisobutyrate dehydrogenase: Hibadh (107146132).
  (S)-Methylmalonate semialdehyde => Methylmalonate. (S)-Methylmalonate semialdehyde + NAD+ + H2O <=> Methylmalonate + NADH + H+ (R03869, EC 1.2.1.3). Catalysed by aldehyde dehydrogenase (NAD+): Aldh1b1 (107147775), Aldh16a1 (107151252), Aldh2 (107156443), Aldh3a2 (107157132); aldehyde dehydrogenase family 9 member A1: Aldh9a1 (107147436); aldehyde dehydrogenase family 7 member A1: Aldh7a1 (107143029).
  Methylmalonate => (R)-Methylmalonyl-CoA. Methylmalonate + CoA + ATP <=> (R)-Methylmalonyl-CoA + AMP + Diphosphate (R03383, EC 6.2.1.-). Catalysed by malonyl-CoA/methylmalonyl-CoA synthetase: Acsf3 (107150817).
  (S)-Methylmalonate semialdehyde => Methylmalonate. Methylmalonate + Hydrogen peroxide <=> (S)-Methylmalonate semialdehyde + Oxygen + H2O (R03871, EC 1.2.3.1). Catalysed by aldehyde oxidase: 107138360, Aox1 (107138590), 107138591.
  3-Methylcrotonyl-CoA <=> 3-Hydroxyisovaleryl-CoA. 3-Hydroxyisovaleryl-CoA <=> 3-Methylcrotonyl-CoA + H2O (R04137, EC 4.2.1.17). Catalysed by enoyl-CoA hydratase: Echs1; enoyl-CoA hydratase / 3-hydroxyacyl-CoA dehydrogenase / 3,2-trans-enoyl-CoA isomerase: 107154337, 107154339; enoyl-CoA hydratase / long-chain 3-hydroxyacyl-CoA dehydrogenase: Hadha.
  Acetoacetate <=> Acetoacetyl-CoA. Succinyl-CoA + Acetoacetate <=> Succinate + Acetoacetyl-CoA (R00410, EC 2.8.3.5). Catalysed by 3-oxoacid CoA-transferase: 107139793, Oxct2 (107141491), Oxct1 (107146393).
  Acetoacetate => Acetoacetyl-CoA. ATP + Acetoacetate + CoA <=> AMP + Diphosphate + Acetoacetyl-CoA (R01357, EC 6.2.1.16). Catalysed by acetoacetyl-CoA synthetase: Aacs (107156372).
  L-Valine <=> 3-Methyl-2-oxobutanoic acid. L-Valine + 2-Oxoglutarate <=> 3-Methyl-2-oxobutanoic acid + L-Glutamate (R01214, EC 2.6.1.42). Catalysed by branched-chain amino acid aminotransferase: Bcat2, Bcat1.
  (R)-3-Amino-2-methylpropanoate <=> 2-Methyl-3-oxopropanoate. (R)-3-Amino-2-methylpropanoate + Pyruvate <=> 2-Methyl-3-oxopropanoate + L-Alanine (R02050, EC 2.6.1.40). Catalysed by alanine-glyoxylate transaminase / (R)-3-amino-2-methylpropionate-pyruvate transaminase: Agxt2 (107151125).
  2-Methyl-3-oxopropanoate => Propanoyl-CoA. 2-Methyl-3-oxopropanoate + CoA + NAD+ <=> Propanoyl-CoA + CO2 + NADH + H+ (R00922, EC 1.2.1.27). Catalysed by malonate-semialdehyde dehydrogenase (acetylating) / methylmalonate-semialdehyde dehydrogenase: Aldh6a1 (107149161).
  L-Isoleucine => (S)-3-Methyl-2-oxopentanoic acid. L-Isoleucine + H2O + Oxygen <=> (S)-3-Methyl-2-oxopentanoic acid + Ammonia + Hydrogen peroxide (R02197, EC 1.4.3.2). Catalysed by L-amino-acid oxidase: 107141477, Il4i1 (107151225), 107159769.
  L-Isoleucine <=> (S)-3-Methyl-2-oxopentanoic acid. L-Isoleucine + 2-Oxoglutarate <=> (S)-3-Methyl-2-oxopentanoic acid + L-Glutamate (R02199, EC 2.6.1.42). Catalysed by branched-chain amino acid aminotransferase: Bcat2, Bcat1.
  L-3-Aminoisobutanoate <=> (S)-Methylmalonate semialdehyde. L-3-Aminoisobutanoate + 2-Oxoglutarate <=> (S)-Methylmalonate semialdehyde + L-Glutamate (R04188, EC 2.6.1.22). Catalysed by 4-aminobutyrate aminotransferase / (S)-3-amino-2-methylpropionate transaminase: Abat (107146635).

[Compounds on the reference map, across all species]
Acetyl-CoA; Thiamin diphosphate; Succinyl-CoA; Propanoyl-CoA; L-Leucine; 3-Methyl-2-oxobutanoic acid; Acetoacetate; L-Valine; 4-Methyl-2-oxopentanoate; Acetoacetyl-CoA; 2-Methyl-3-oxopropanoate; (S)-3-Hydroxy-3-methylglutaryl-CoA; L-Isoleucine; 2-Methylpropanoyl-CoA; (S)-3-Methyl-2-oxopentanoic acid; (S)-Methylmalonyl-CoA; (R)-3-Amino-2-methylpropanoate; (R)-Methylmalonyl-CoA; Methylmalonate; 3-Methylbutanoyl-CoA; 3-Methylcrotonyl-CoA; 3-Methylglutaconyl-CoA; L-3-Aminoisobutanoate; 2-Methylacetoacetyl-CoA; 2-Methylbut-2-enoyl-CoA; 2-Methylprop-2-enoyl-CoA; (2S,3S)-3-Hydroxy-2-methylbutanoyl-CoA; Branched chain fatty acid; 3-Hydroxyisovaleryl-CoA; (S)-3-Hydroxyisobutyryl-CoA; (S)-3-Hydroxyisobutyrate; (S)-Methylmalonate semialdehyde; Enzyme N6-(lipoyl)lysine; Enzyme N6-(dihydrolipoyl)lysine; 3-Methyl-1-hydroxybutyl-ThPP; [Dihydrolipoyllysine-residue (2-methylpropanoyl)transferase] S-(3-methylbutanoyl)dihydrolipoyllysine; 2-Methyl-1-hydroxypropyl-ThPP; [Dihydrolipoyllysine-residue (2-methylpropanoyl)transferase] S-(2-methylpropanoyl)dihydrolipoyllysine; 2-Methyl-1-hydroxybutyl-ThPP; [Dihydrolipoyllysine-residue (2-methylpropanoyl)transferase] S-(2-methylbutanoyl)dihydrolipoyllysine; (S)-2-Methylbutanoyl-CoA; 3-Hydroxyisovalerate

[Modules complete in this genome]
  Leucine degradation, leucine => acetoacetate + acetyl-CoA (M00036)
  Propanoyl-CoA metabolism, propanoyl-CoA => succinyl-CoA (M00741)

[Related pathways]
  Citrate cycle (TCA cycle); Pyrimidine metabolism; Valine, leucine and isoleucine biosynthesis; Propanoate metabolism; Terpenoid backbone biosynthesis
